MapMan bin: Protein translocation > peroxisome > PEX19 insertion system > chaperone component PEX19
Species: Micromonas commoda
Database: MapMan bin assignment (PLAZA 5.0)
Identifier: 23.4.2.1
Parent bin: Protein translocation > peroxisome > PEX19 insertion system

Genes assigned to this bin (1):
- MCO13G283
